FMN biosynthesis in Saccharomonospora viridis DSM 43017

Class: Cofactor biosynthesis. Proteins placed by automatic annotation (unreviewed entries).

Sub-pathway: FMN from riboflavin (ATP route)
Step 1 of 1: riboflavin kinase (EC 2.7.1.26); FAD synthase (EC 2.7.7.2). Genes: Svir_14650 (C7MQV9)
  riboflavin + ATP = FMN + ADP + H(+) [RHEA:14357]
  FMN + ATP + H(+) = FAD + diphosphate [RHEA:17237]
